7,8-dihydroneopterin triphosphate biosynthesis in Candidatus Pantoea varia

Class: Cofactor biosynthesis. Proteins placed by automatic annotation (unreviewed entries).

Sub-pathway: 7,8-dihydroneopterin triphosphate from GTP
Step 1 of 1: GTP cyclohydrolase I (EC 3.5.4.16). Genes: folE (SAMN05428971_0431, A0A1I4WZZ4)
  GTP + H2O = 7,8-dihydroneopterin 3'-triphosphate + formate + H(+) [RHEA:17473]
